A KEGG organism pathway
Organism: Calditerrivibrio nitroreducens (Prokaryotes > Bacteria > Deferribacterota > Calditerrivibrio)
Projected from a reference pathway through KEGG orthologs, so not all of it need apply to this organism.

[Genes]
Calni_1538: RNA chaperone Hfq [K03666]
Calni_1670: RNA-binding protein Hfq [K03666]
Calni_0977: anthranilate synthase, component I [K01657; EC 4.1.3.27]
Calni_0978: glutamine amidotransferase of anthranilate synthase [K01658; EC 4.1.3.27]
Calni_0715: 3-deoxy-7-phosphoheptulonate synthase [K01626; EC 2.5.1.54]
Calni_1859: 3-deoxy-D-arabinoheptulosonate-7-phosphate synthase [K01626; EC 2.5.1.54]
Calni_0021: Domain of unknown function DUF1858 [K02055]
Calni_0698: Extracellular ligand-binding receptor [K01999]
Calni_0891: amino acid/amide ABC transporter substrate-binding protein, HAAT family [K01999]
Calni_0892: amino acid/amide ABC transporter substrate-binding protein, HAAT family [K01999]
Calni_1822: Extracellular ligand-binding receptor [K01999]
Calni_0697: amino acid/amide ABC transporter membrane protein 1, HAAT family [K01997]
Calni_0893: amino acid/amide ABC transporter membrane protein 1, HAAT family [K01997]
Calni_1824: amino acid/amide ABC transporter membrane protein 1, HAAT family [K01997]
Calni_0696: amino acid/amide ABC transporter membrane protein 2, HAAT family [K01998]
Calni_0894: amino acid/amide ABC transporter membrane protein 2, HAAT family [K01998]
Calni_1823: inner-membrane translocator [K01998]
Calni_0695: amino acid/amide ABC transporter ATP-binding protein 1, HAAT family [K01995]
Calni_0895: amino acid/amide ABC transporter ATP-binding protein 1, HAAT family [K01995]
Calni_1826: amino acid/amide ABC transporter ATP-binding protein 1, HAAT family [K01995]
Calni_0694: amino acid/amide ABC transporter ATP-binding protein 2, HAAT family [K01996]
Calni_0896: amino acid/amide ABC transporter ATP-binding protein 2, HAAT family [K01996]
Calni_1821: amino acid/amide ABC transporter ATP-binding protein 2, HAAT family [K01996]
Calni_0349: AMP-dependent synthetase and ligase [K01897; EC 6.2.1.3]
Calni_0555: AMP-dependent synthetase and ligase [K01897; EC 6.2.1.3]
Calni_0716: AMP-dependent synthetase and ligase [K01897; EC 6.2.1.3]
Calni_1825: AMP-dependent synthetase and ligase [K01897; EC 6.2.1.3]
Calni_1660: riboflavin biosynthesis protein RibD [K11752; EC 3.5.4.26, 1.1.1.193]
Calni_0573: RND efflux system, outer membrane lipoprotein, NodT family [K18139]
Calni_0862: extracellular solute-binding protein family 5 [K02035]
Calni_0861: binding-protein-dependent transport systems inner membrane component [K02033]
Calni_0860: binding-protein-dependent transport systems inner membrane component [K02034]
Calni_1370: oligopeptide/dipeptide ABC transporter, ATPase subunit [K02031]
Calni_1028: membrane protein insertase, YidC/Oxa1 family [K03217]
Calni_1534: preprotein translocase, SecE subunit [K03073]
Calni_0863: preprotein translocase, SecG subunit [K03075]
Calni_1488: protein translocase subunit secY/sec61 alpha [K03076]
Calni_1241: protein translocase subunit yajC [K03210]
Calni_1943: protein translocase subunit secA [K03070; EC 7.4.2.8]
Calni_1086: signal recognition particle-docking protein FtsY [K03110]
Calni_2008: signal recognition particle subunit FFH/SRP54 (srp54) [K03106; EC 3.6.5.4]
Calni_1537: response regulator receiver protein [K02490]

The pathway described above: Quorum sensing - Calditerrivibrio nitroreducens
KEGG pathway cni02024
Class: Cellular Processes > Cellular community - prokaryotes

Quorum sensing (QS) is a regulatory system that allows bacteria to share information about cell density and adjust gene expression accordingly. All QS bacteria produce and release chemical signal molecules called autoinducers (AIs) that increase in concentration as a function of cell density. The most commonly studied AIs belong to one of the following three categories: acylated homoserine lactones, also referred to as AI-1, used by Gram-negative bacteria; peptide signals, used by Gram-positive bacteria; and AI-2, used by both Gram-negative and Gram-positive bacteria. QS can be divided into at least 4 steps: production of AIs by the bacterial cell; release of AIs, either actively or passively, into the surrounding environment; recognition of AIs by specific receptors; and leading to changes in gene regulation once they exceed a threshold concentration. The processes controlled by QS include virulence, competence, conjugation, antibiotic production, motility, sporulation, and biofilm formation.
